Pathway: Benzoate degradation - Megasphaera elsdenii
KEGG pathway med00362
Organism: Megasphaera elsdenii (Prokaryotes > Bacteria > other Bacillota > Megasphaera)
Genes are placed on KEGG's reference pathway by orthology. The organism may not use every step.
Class: Metabolism > Xenobiotics biodegradation and metabolism

[Reactions]
  2-Carboxy-2,5-dihydro-5-oxofuran-2-acetate <=> 2-Oxo-2,3-dihydrofuran-5-acetate. 2-Carboxy-2,5-dihydro-5-oxofuran-2-acetate <=> 2-Oxo-2,3-dihydrofuran-5-acetate + CO2 (R03470, EC 4.1.1.44). Catalysed by 4-carboxymuconolactone decarboxylase: MELS_1234, MELS_1656.
  (S)-3-Hydroxybutanoyl-CoA => Acetoacetyl-CoA. (S)-3-Hydroxybutanoyl-CoA + NADP+ <=> Acetoacetyl-CoA + NADPH + H+ (R01976, EC 1.1.1.157). Catalysed by 3-hydroxybutyryl-CoA dehydrogenase: MELS_1448.
  Acetoacetyl-CoA => Acetyl-CoA. 2 Acetyl-CoA <=> CoA + Acetoacetyl-CoA (R00238, EC 2.3.1.9). Catalysed by acetyl-CoA C-acetyltransferase: MELS_1025, MELS_1026.
  Glutaconyl-1-CoA => Crotonoyl-CoA. Glutaconyl-1-CoA <=> Crotonoyl-CoA + CO2 (R03028, EC 1.3.8.6, 7.2.4.5). Catalysed by glutaconyl-CoA/methylmalonyl-CoA decarboxylase subunit gamma: MELS_1065.

[Compounds on the reference map, across all species]
Pyruvate; Acetyl-CoA; Oxaloacetate; Acetaldehyde; Catechol; Succinyl-CoA; Phenol; 4-Hydroxybenzoate; Benzoate; 2,3-Dihydroxybenzoate; 3,4-Dihydroxybenzoate; Acetoacetyl-CoA; Benzoyl-CoA; Glutaryl-CoA; Hydroquinone; 3-Hydroxybenzoate; 2-Hydroxy-2,4-pentadienoate; 2,5-Dihydroxybenzoate; 2-Hydroxymuconate semialdehyde; 3-Oxoadipate; Crotonoyl-CoA; Pimeloyl-CoA; (S)-3-Hydroxybutanoyl-CoA; 3-Carboxy-cis,cis-muconate; 2-Carboxy-2,5-dihydro-5-oxofuran-2-acetate; Benzene; 2-Maleylacetate; 3-Oxoadipyl-CoA; Glutaconyl-1-CoA; cis,cis-Muconate; 2-Hydroxymuconate; 4-Methoxybenzoate; Benzene-1,2,4-triol; 4-Hydroxybenzoyl-CoA; gamma-Oxalocrotonate; 2-Oxo-2,3-dihydrofuran-5-acetate; 4-Hydroxy-2-oxopentanoate; 2-Pyrone-4,6-dicarboxylate; 3-Hydroxy-cis,cis-muconate; cis-1,2-Dihydrobenzene-1,2-diol; 4-Carboxy-4-hydroxy-2-oxoadipate; (1E,3E)-4-Hydroxybuta-1,3-diene-1,2,4-tricarboxylate; (1E)-4-Oxobut-1-ene-1,2,4-tricarboxylate; 3-Carboxy-2-hydroxymuconate semialdehyde; 4-Carboxy-2-hydroxymuconate semialdehyde; 3-Carboxy-2,5-dihydro-5-oxofuran-2-acetate; 2-Hydroxy-2-hydropyrone-4,6-dicarboxylate; Parapyruvate; 4-Methylene-2-oxoglutarate; (1R,6S)-1,6-Dihydroxycyclohexa-2,4-diene-1-carboxylate; Cyclohexa-1,5-diene-1-carbonyl-CoA; 2-Aminobenzenesulfonate; 3-Sulfocatechol; 3-Hydroxypimeloyl-CoA; 3-Oxopimeloyl-CoA; 6-Carboxyhex-2-enoyl-CoA; 6-Hydroxycyclohex-1-ene-1-carbonyl-CoA; Cyclohexa-2,5-diene-1-carbonyl-CoA; Cyclohexa-1,4-diene-1-carbonyl-CoA; Cyclohex-1-ene-1-carbonyl-CoA; 2-Hydroxycyclohexane-1-carbonyl-CoA; 2-Oxocyclohexane-1-carbonyl-CoA; 6-Oxocyclohex-1-ene-1-carbonyl-CoA; Cyclohexane-1-carboxylate; Cyclohexane-1-carbonyl-CoA; (S)-5-Oxo-2,5-dihydrofuran-2-acetate
